A KEGG organism pathway
Organism: Cyanothece sp. PCC 7425 (Prokaryotes > Bacteria > Cyanobacteriota > Cyanothece)
Genes are placed on KEGG's reference pathway by orthology. The organism may not use every step.

Reactions
- L-Selenocysteine => L-Alanine + Hydrogen selenide. L-Selenocysteine + Reduced acceptor <=> Hydrogen selenide + L-Alanine + Acceptor (R03599, EC 4.4.1.16). Catalysed by cysteine desulfurase / selenocysteine lyase: Cyan7425_3442.
- Selenate => Adenylyl selenate. ATP + Selenate <=> Diphosphate + Adenylyl selenate (R04929, EC 2.7.7.4). Catalysed by sulfate adenylyltransferase: Cyan7425_0254.
- L-Selenocysteine => L-Selenocystathionine. O-Phosphorylhomoserine + L-Selenocysteine <=> L-Selenocystathionine + Orthophosphate (R04944, EC 2.5.1.48). Catalysed by cystathionine gamma-synthase: Cyan7425_1266.
- Selenohomocysteine => L-Selenomethionine. Selenohomocysteine + 5-Methyltetrahydropteroyltri-L-glutamate <=> L-Selenomethionine + Tetrahydropteroyltri-L-glutamate (R09365, EC 2.1.1.13). Catalysed by 5-methyltetrahydrofolate--homocysteine methyltransferase: Cyan7425_3503.
- L-Selenomethionine => Selenomethionyl-tRNA(Met). ATP + L-Selenomethionine + tRNA(Met) <=> AMP + Diphosphate + Selenomethionyl-tRNA(Met) (R04773, EC 6.1.1.10). Catalysed by methionyl-tRNA synthetase: Cyan7425_3334.
- L-Selenocysteine => L-Selenocystathionine. O-Succinyl-L-homoserine + L-Selenocysteine <=> L-Selenocystathionine + Succinate (R04946, EC 2.5.1.48). Catalysed by cystathionine gamma-synthase: Cyan7425_1266.
- Selenite => Hydrogen selenide. Hydrogen selenide + 3 NADP+ + 3 H2O <=> Selenite + 3 NADPH + 5 H+ (R03596, EC 1.8.1.9). Catalysed by thioredoxin reductase (NADPH): Cyan7425_1595, Cyan7425_3654.
- Methylselenic acid => Methaneselenol. 2 NADPH + 2 H+ + Methylselenic acid <=> 2 NADP+ + 2 H2O + Methaneselenol (R09372, EC 1.8.1.9). Catalysed by thioredoxin reductase (NADPH): Cyan7425_1595, Cyan7425_3654.

Name of this pathway: Selenocompound metabolism - Cyanothece sp. PCC 7425
KEGG pathway cyn00450
Class: Metabolism > Metabolism of other amino acids
